Protein glycosylation in Nitrososphaera viennensis EN76

Class: Protein modification. Proteins placed by automatic annotation (unreviewed entries).

Other members. Genes: NVIE_025270 (A0A060HUN4)
